Organism: Micromonospora globispora. Proteins placed by automatic annotation (unreviewed entries).

Other members. Genes: DLJ46_32240 (A0A317JRB6)

Pathway: protein glycosylation (protein modification) in Micromonospora globispora.
